# Glycosylphosphatidylinositol (GPI)-anchor biosynthesis - Anopheles darlingi (American malaria mosquito)
KEGG pathway adar00563
Organism: Anopheles darlingi (American malaria mosquito) (Eukaryotes > Animals > Insects > Diptera)
Projected from a reference pathway through KEGG orthologs, so not all of it need apply to this organism.
Only part of this genome's gene assignments is listed here.
Class: Metabolism > Glycan biosynthesis and metabolism

Cell surface proteins can be attached to the cell membrane via the glycolipid structure called glycosylphosphatidylinositol (GPI) anchor. Hundreds of GPI-anchored proteins have been identified in many eukaryotes ranging from protozoa and fungi to mammals. All protein-linked GPI anchors share a common core structure, characterized by the substructure Man (a1-4) GlcN (a1-6) myo-inositol-1P-lipid. Biosynthesis of GPI anchors proceeds in three stages: (i) preassembly of a GPI precursor in the ER membrane, (ii) attachment of the GPI to the C-terminus of a newly synthesized protein in the lumen of the ER, and (iii) lipid remodeling and/or carbohydrate side-chain modifications in the ER and the Golgi. Defects of GPI anchor biosynthesis gene result in a genetic disorder, paroxysmal nocturnal hemoglobinuria.

GPI-anchor remodeling (module M00983, complete in this genome):
1) C22970 => C22971. C22970 + H2O <=> C22971 + Hexadecanoic acid (R13398, EC 3.-.-.-). Catalysed by GPI inositol-deacylase: 125954121.
2) C22971 => C22963. C22971 + H2O <=> C22963 + Ethanolamine phosphate (R13399, EC 3.1.-.-). Catalysed by ethanolamine phosphate phosphodiesterase: PGAP5 (125951406).
3) C22963 => C22964. C22963 + H2O <=> C22964 + Unsaturated fatty acid (R13394, EC 3.1.1.-). Catalysed by post-GPI attachment to proteins factor 3: PGAP3 (125957229).
4) C22964 => C22965. Reaction R13396.

GPI-anchor biosynthesis, core oligosaccharide (module M00065, partly present):
1) 1-Phosphatidyl-D-myo-inositol => (GlcNAc)1 (Ino-P)1. UDP-N-acetyl-D-glucosamine + 1-Phosphatidyl-D-myo-inositol <=> UDP + G00143 (R05916, EC 2.4.1.198). Catalysed by phosphatidylinositol N-acetylglucosaminyltransferase subunit A: PIG-A (125956980); phosphatidylinositol N-acetylglucosaminyltransferase subunit H: PIG-H (125950732); phosphatidylinositol N-acetylglucosaminyltransferase subunit C: PIG-C (125955836); phosphatidylinositol N-acetylglucosaminyltransferase subunit Q: PIG-Q (125952505); phosphatidylinositol N-acetylglucosaminyltransferase subunit P: PIG-P (125954139).
2) (GlcNAc)1 (Ino-P)1 => (GlcN)1 (Ino-P)1. G00143 + H2O <=> G00144 + Acetate (R05917, EC 3.5.1.89). Catalysed by N-acetylglucosaminylphosphatidylinositol deacetylase: PIG-L (125959964).
3) (GlcN)1 (Ino-P)1 => (GlcN)1 (Ino(acyl)-P)1. Reaction R05918.
4) (GlcN)1 (Ino(acyl)-P)1 => (GlcN)1 (Ino(acyl)-P)1 (Man)1. Dolichyl phosphate D-mannose + G00145 <=> Dolichyl phosphate + G00146 (R05919, EC 2.4.1.-). Catalysed by GPI mannosyltransferase 1 subunit M: PIG-M (125957567); GPI mannosyltransferase 1 subunit X: PIG-X (125948728).
5) (GlcN)1 (Ino(acyl)-P)1 (Man)1 <=> (GlcN)1 (Ino(acyl)-P)1 (Man)2. G00146 + Dolichyl phosphate D-mannose <=> G13128 + Dolichyl phosphate (R12350, EC 2.4.1.-). Catalysed by GPI mannosyltransferase 2: PIG-V (125951955).
6) (GlcN)1 (Ino(acyl)-P)1 (Man)2 <=> (GlcN)1 (Ino(acyl)-P)1 (Man)2 (EtN)1 (P)1. G13128 + Phosphatidylethanolamine <=> G00148 + 1,2-Diacyl-sn-glycerol (R12351, EC 2.7.-.-). Catalysed by GPI ethanolamine phosphate transferase 1: PIG-N (125948671).
7) (GlcN)1 (Ino(acyl)-P)1 (Man)2 (EtN)1 (P)1 => (GlcN)1 (Ino(acyl)-P)1 (Man)3 (EtN)1 (P)1. Dolichyl phosphate D-mannose + G00148 <=> Dolichyl phosphate + G00149 (R05922, EC 2.4.1.-). Catalysed by GPI mannosyltransferase 3: PIG-B (125952194).
8) (GlcN)1 (Ino(acyl)-P)1 (Man)3 (EtN)1 (P)1 => (GlcN)1 (Ino(acyl)-P)1 (Man)3 (EtN)2 (P)2. Phosphatidylethanolamine + G00149 <=> 1,2-Diacyl-sn-glycerol + G13044 (R08107, EC 2.7.-.-). Catalysed by GPI ethanolamine phosphate transferase 2/3 subunit F: PIG-F (125955839).
9) (GlcN)1 (Ino(acyl)-P)1 (Man)3 (EtN)2 (P)2 => (GlcN)1 (Ino(acyl)-P)1 (Man)3 (EtN)3 (P)3. Phosphatidylethanolamine + G13044 <=> 1,2-Diacyl-sn-glycerol + G13152 (R12702, EC 2.7.-.-). Catalysed by GPI ethanolamine phosphate transferase 2/3 subunit F: PIG-F; ethanolamine phosphate transferase 2 subunit G: PIG-G (125954109).

Further reactions:
- Dolichyl phosphate D-mannose + (GlcN)1 (Ino(acyl)-P)1 (Man)3 (EtN)1 (P)1 => (GlcN)1 (Ino(acyl)-P)1 (Man)4 (EtN)1 (P)1. Dolichyl phosphate D-mannose + G00149 <=> Dolichyl phosphate + G00140 (R07129, EC 2.4.1.-). Catalysed by GPI mannosyltransferase 4: PIG-Z (125956077).
- (GlcN)1 (Ino(acyl)-P)1 (Man)4 (EtN)1 (P)1 + Phosphatidylethanolamine => (GlcN)1 (Ino(acyl)-P)1 (Man)4 (EtN)2 (P)2. Phosphatidylethanolamine + G00140 <=> 1,2-Diacyl-sn-glycerol + G00141 (R05923, EC 2.7.-.-). Catalysed by GPI ethanolamine phosphate transferase 2/3 subunit F: PIG-F.
- (GlcN)1 (Ino(acyl)-P)1 (Man)4 (EtN)2 (P)2 + Phosphatidylethanolamine => (GlcN)1 (Ino(acyl)-P)1 (Man)4 (EtN)3 (P)3. Phosphatidylethanolamine + G00141 <=> 1,2-Diacyl-sn-glycerol + G00151 (R05924, EC 2.7.-.-). Catalysed by GPI ethanolamine phosphate transferase 2/3 subunit F: PIG-F; ethanolamine phosphate transferase 2 subunit G: PIG-G.
- C22972 => Hexadecanoic acid + C22966. C22972 + H2O <=> C22966 + Hexadecanoic acid (R12687, EC 3.-.-.-). Catalysed by GPI inositol-deacylase: 125954121.
- C22966 => C22967. C22966 + H2O <=> C22967 + Unsaturated fatty acid (R13395, EC 3.1.1.-). Catalysed by post-GPI attachment to proteins factor 3: PGAP3.

Other genes on the map:
- GAA1 (125956086): GPI-anchor transamidase subunit GAA1 [K05289]
- PIG-K (125949367): GPI-anchor transamidase subunit K [K05290]
- PIG-T (125952731): GPI-anchor transamidase subunit T [K05292]
- PIG-U (125952357): GPI-anchor transamidase subunit U [K05293]

Modules complete in this genome:
- GPI-anchor remodeling (M00983)
